A KEGG organism pathway
Organism: Actinobacillus arthritidis (Prokaryotes > Bacteria > other Gammaproteobacteria > Actinobacillus)
Derived from the reference map by orthology, which does not show that the pathway is active here.

## Reaction sequence 1 (genes listed for only part of it)
1. UDP-N-acetyl-alpha-D-glucosamine => UDP-3-O-(3-hydroxytetradecanoyl)-N-acetylglucosamine. (3R)-3-Hydroxytetradecanoyl-[acyl-carrier protein] + UDP-N-acetyl-alpha-D-glucosamine <=> Acyl-carrier protein + UDP-3-O-(3-hydroxytetradecanoyl)-N-acetylglucosamine (R04567, EC 2.3.1.129). Catalysed by UDP-N-acetylglucosamine acyltransferase: lpxA (NYR89_04815).
2. UDP-3-O-(3-hydroxytetradecanoyl)-N-acetylglucosamine => UDP-3-O-(3-hydroxytetradecanoyl)-D-glucosamine. UDP-3-O-(3-hydroxytetradecanoyl)-N-acetylglucosamine + H2O <=> UDP-3-O-(3-hydroxytetradecanoyl)-D-glucosamine + Acetate (R04587, EC 3.5.1.108). Catalysed by UDP-3-O-[3-hydroxymyristoyl] N-acetylglucosamine deacetylase: lpxC (NYR89_06840).
3. UDP-3-O-(3-hydroxytetradecanoyl)-D-glucosamine => UDP-2,3-bis(3-hydroxytetradecanoyl)glucosamine. UDP-3-O-(3-hydroxytetradecanoyl)-D-glucosamine + (3R)-3-Hydroxytetradecanoyl-[acyl-carrier protein] <=> UDP-2,3-bis(3-hydroxytetradecanoyl)glucosamine + Acyl-carrier protein (R04550, EC 2.3.1.191). Catalysed by UDP-3-O-[3-hydroxymyristoyl] glucosamine N-acyltransferase: lpxD (NYR89_04805).
4. UDP-2,3-bis(3-hydroxytetradecanoyl)glucosamine => Lipid X. UDP-2,3-bis(3-hydroxytetradecanoyl)glucosamine + H2O <=> UMP + Lipid X (R04549, EC 3.6.1.54). Catalysed by UDP-2,3-diacylglucosamine hydrolase: lpxH (NYR89_08145).
5. UDP-2,3-bis(3-hydroxytetradecanoyl)glucosamine + Lipid X => Lipid A disaccharide. UDP-2,3-bis(3-hydroxytetradecanoyl)glucosamine + Lipid X <=> UDP + Lipid A disaccharide (R04606, EC 2.4.1.182). Catalysed by lipid-A-disaccharide synthase: lpxB (NYR89_00035).
6. Lipid A disaccharide => 2,3,2'3'-Tetrakis(3-hydroxytetradecanoyl)-D-glucosaminyl-1,6-beta-D-glucosamine 1,4'-bisphosphate. Reaction R04657. No gene is listed for this step.
7. 2,3,2'3'-Tetrakis(3-hydroxytetradecanoyl)-D-glucosaminyl-1,6-beta-D-glucosamine 1,4'-bisphosphate => 3-Deoxy-D-manno-octulosonyl-lipid IV(A). 2,3,2'3'-Tetrakis(3-hydroxytetradecanoyl)-D-glucosaminyl-1,6-beta-D-glucosamine 1,4'-bisphosphate + CMP-3-deoxy-D-manno-octulosonate <=> 3-Deoxy-D-manno-octulosonyl-lipid IV(A) + CMP (R04658, EC 2.4.99.12). Catalysed by 3-deoxy-D-manno-octulosonic-acid transferase: waaA (NYR89_01455).
8. 3-Deoxy-D-manno-octulosonyl-lipid IV(A) => KDO2-lipid IVA. 3-Deoxy-D-manno-octulosonyl-lipid IV(A) + CMP-3-deoxy-D-manno-octulosonate <=> KDO2-lipid IVA + CMP (R05074, EC 2.4.99.13). Catalysed by 3-deoxy-D-manno-octulosonic-acid transferase: waaA.
9. KDO2-lipid IVA => Lauroyl-KDO2-lipid IV(A). Dodecanoyl-[acyl-carrier protein] + KDO2-lipid IVA <=> Lauroyl-KDO2-lipid IV(A) + Acyl-carrier protein (R05146, EC 2.3.1.241). Catalysed by Kdo2-lipid IVA lauroyltransferase/acyltransferase: NYR89_04930.
10. Lauroyl-KDO2-lipid IV(A) => KDO2-lipid A. Tetradecanoyl-[acp] + Lauroyl-KDO2-lipid IV(A) <=> KDO2-lipid A + Acyl-carrier protein (R05075, EC 2.3.1.243). Catalysed by lauroyl-Kdo2-lipid IVA myristoyltransferase: lpxM (NYR89_00700).

## Further reactions
3-Deoxy-D-manno-octulosonyl-lipid IV(A) => 4-O-Phospho-alpha-Kdo-(2->6)-lipid IVA. 3-Deoxy-D-manno-octulosonyl-lipid IV(A) + ATP <=> 4-O-Phospho-alpha-Kdo-(2->6)-lipid IVA + ADP (R09767, EC 2.7.1.166). Catalysed by 3-deoxy-D-manno-octulosonic acid kinase: NYR89_02595.
(9Z)-Hexadec-9-enoyl-KDO2-lipid IV(A) => Palmitoleoyl-myristoyl-KDO2-lipid A. Tetradecanoyl-[acp] + (9Z)-Hexadec-9-enoyl-KDO2-lipid IV(A) <=> Palmitoleoyl-myristoyl-KDO2-lipid A + Acyl-carrier protein (R12197, EC 2.3.1.243). Catalysed by lauroyl-Kdo2-lipid IVA myristoyltransferase: lpxM.
Octadecanoyl-[acyl-carrier protein] + H. pylori KDO2-lipid IVA <=> Stearoyl-KDO2-lipid IVA + Acyl-carrier protein (R12193, EC 2.3.1.-). Catalysed by Kdo2-lipid IVA lauroyltransferase/acyltransferase: NYR89_04930.
3-Deoxy-D-manno-octulosonyl-lipid IV(A) + CMP-3-deoxy-D-manno-octulosonate <=> Di[3-deoxy-D-manno-octulosonyl]-lipid IV(A) + CMP (R06285, EC 2.4.99.13). Catalysed by 3-deoxy-D-manno-octulosonic-acid transferase: waaA.

## Other genes on the map
NYR89_05985: phosphoethanolamine--lipid
rfaC (NYR89_10035): lipopolysaccharide heptosyltransferase RfaC [K02841; EC 2.4.99.23]
waaF (NYR89_10030): lipopolysaccharide heptosyltransferase II [K02843; EC 2.4.99.24]
NYR89_01460: O-antigen ligase family protein [K02847; EC 2.4.99.26]

The pathway described above: Lipopolysaccharide biosynthesis - Actinobacillus arthritidis
KEGG pathway aart00540
Class: Metabolism > Glycan biosynthesis and metabolism

Lipopolysaccharide (LPS) is the major component of the outer membrane of Gram-negative bacteria consisting of three domains: a hydrophobic anchor called lipid A, a non-repeating core oligosaccharide (OS) and a repetitive glycan polymer called O-antigen or O-polysaccharide (O-PS). The enzymes for the biosynthesis of lipid A are well conserved among Gram-negative bacterial species. The core OS connecting lipid A with O-antigen is divided into inner and outer parts. Five core types, K-12 and R1-R4, are identified in Escherichia coli, with the common inner part composed of Kdo (ketodeoxyoctulosonic acid) and Hep (heptose) residues and the outer part made of various sugar residues. O-antigen is the most variable part used for serotyping of pathogenic Escherichia coli, where about 170 types are known. All three domains are involved in toxicity, pathogenicity, antimicrobial resistance and other activities.
